# EBI3
Organism: Equus caballus

Receptors in cell-cell communication lists:
1. IL27RA: listed by ConnectomeDB2025; inferred from the human pair; PMID 12121660
2. IL6ST: listed by ConnectomeDB2025; inferred from the human pair; PMID 28280243